# Fatty acid biosynthesis - Rickettsia japonica
KEGG pathway rja00061
Organism: Rickettsia japonica (Prokaryotes > Bacteria > Alphaproteobacteria > Rickettsia)
The steps and any description are KEGG's general ones. This genome's genes are matched to them by orthology.
Class: Metabolism > Lipid metabolism

[Fatty acid biosynthesis, elongation (module M00083, complete in this genome)]
1) Acetyl-[acyl-carrier protein] + Malonyl-[acyl-carrier protein] => Acetoacetyl-[acp]. Acetyl-[acyl-carrier protein] + Malonyl-[acyl-carrier protein] <=> Acetoacetyl-[acp] + CO2 + Acyl-carrier protein (R04355, EC 2.3.1.179). Catalysed by 3-oxoacyl-[acyl-carrier-protein] synthase II: fabF (RJP_0874).
2) Acetoacetyl-[acp] <=> (3R)-3-Hydroxybutanoyl-[acyl-carrier protein]. (3R)-3-Hydroxybutanoyl-[acyl-carrier protein] + NADP+ <=> Acetoacetyl-[acp] + NADPH + H+ (R04533, EC 1.1.1.100). Catalysed by 3-oxoacyl-[acyl-carrier protein] reductase: fabG (RJP_0872).
3) (3R)-3-Hydroxybutanoyl-[acyl-carrier protein] <=> But-2-enoyl-[acyl-carrier protein]. (3R)-3-Hydroxybutanoyl-[acyl-carrier protein] <=> But-2-enoyl-[acyl-carrier protein] + H2O (R04428, EC 4.2.1.59). Catalysed by 3-hydroxyacyl-[acyl-carrier-protein] dehydratase: fabZ (RJP_0008).
4) But-2-enoyl-[acyl-carrier protein] <=> Butyryl-[acp]. Butyryl-[acp] + NAD+ <=> But-2-enoyl-[acyl-carrier protein] + NADH + H+ (R04429, EC 1.3.1.9). Catalysed by enoyl-[acyl-carrier protein] reductase I: fabI (RJP_0389). Alternatively: Butyryl-[acp] + NADP+ <=> But-2-enoyl-[acyl-carrier protein] + NADPH + H+ (R04430, EC 1.3.1.10). Catalysed by enoyl-[acyl-carrier protein] reductase I: fabI.
5) Butyryl-[acp] + Malonyl-[acyl-carrier protein] => 3-Oxohexanoyl-[acp]. Butyryl-[acp] + Malonyl-[acyl-carrier protein] <=> 3-Oxohexanoyl-[acp] + CO2 + Acyl-carrier protein (R04952, EC 2.3.1.179). Catalysed by 3-oxoacyl-[acyl-carrier-protein] synthase II: fabF.
6) 3-Oxohexanoyl-[acp] <=> (3R)-3-Hydroxyhexanoyl-[acyl-carrier protein]. (3R)-3-Hydroxyhexanoyl-[acyl-carrier protein] + NADP+ <=> 3-Oxohexanoyl-[acp] + NADPH + H+ (R04953, EC 1.1.1.100). Catalysed by 3-oxoacyl-[acyl-carrier protein] reductase: fabG.
7) (3R)-3-Hydroxyhexanoyl-[acyl-carrier protein] <=> trans-Hex-2-enoyl-[acp]. (3R)-3-Hydroxyhexanoyl-[acyl-carrier protein] <=> trans-Hex-2-enoyl-[acp] + H2O (R04954, EC 4.2.1.59). Catalysed by 3-hydroxyacyl-[acyl-carrier-protein] dehydratase: fabZ.
8) trans-Hex-2-enoyl-[acp] <=> Hexanoyl-[acp]. Hexanoyl-[acp] + NAD+ <=> trans-Hex-2-enoyl-[acp] + NADH + H+ (R04955, EC 1.3.1.9). Catalysed by enoyl-[acyl-carrier protein] reductase I: fabI. Alternatively: Hexanoyl-[acp] + NADP+ <=> trans-Hex-2-enoyl-[acp] + NADPH + H+ (R04956, EC 1.3.1.10). Catalysed by enoyl-[acyl-carrier protein] reductase I: fabI.
9) Hexanoyl-[acp] + Malonyl-[acyl-carrier protein] => 3-Oxooctanoyl-[acp]. Hexanoyl-[acp] + Malonyl-[acyl-carrier protein] <=> 3-Oxooctanoyl-[acp] + CO2 + Acyl-carrier protein (R04957, EC 2.3.1.179). Catalysed by 3-oxoacyl-[acyl-carrier-protein] synthase II: fabF.
10) 3-Oxooctanoyl-[acp] <=> (3R)-3-Hydroxyoctanoyl-[acyl-carrier protein]. (3R)-3-Hydroxyoctanoyl-[acyl-carrier protein] + NADP+ <=> 3-Oxooctanoyl-[acp] + NADPH + H+ (R04536, EC 1.1.1.100). Catalysed by 3-oxoacyl-[acyl-carrier protein] reductase: fabG.
11) (3R)-3-Hydroxyoctanoyl-[acyl-carrier protein] <=> trans-Oct-2-enoyl-[acp]. (3R)-3-Hydroxyoctanoyl-[acyl-carrier protein] <=> trans-Oct-2-enoyl-[acp] + H2O (R04537, EC 4.2.1.59). Catalysed by 3-hydroxyacyl-[acyl-carrier-protein] dehydratase: fabZ.
12) trans-Oct-2-enoyl-[acp] <=> Octanoyl-[acp]. Octanoyl-[acp] + NAD+ <=> trans-Oct-2-enoyl-[acp] + NADH + H+ (R04958, EC 1.3.1.9). Catalysed by enoyl-[acyl-carrier protein] reductase I: fabI. Alternatively: Octanoyl-[acp] + NADP+ <=> trans-Oct-2-enoyl-[acp] + NADPH + H+ (R04959, EC 1.3.1.10). Catalysed by enoyl-[acyl-carrier protein] reductase I: fabI.
13) Octanoyl-[acp] + Malonyl-[acyl-carrier protein] => 3-Oxodecanoyl-[acp]. Octanoyl-[acp] + Malonyl-[acyl-carrier protein] <=> 3-Oxodecanoyl-[acp] + CO2 + Acyl-carrier protein (R04960, EC 2.3.1.179). Catalysed by 3-oxoacyl-[acyl-carrier-protein] synthase II: fabF.
14) 3-Oxodecanoyl-[acp] <=> (3R)-3-Hydroxydecanoyl-[acyl-carrier protein]. (3R)-3-Hydroxydecanoyl-[acyl-carrier protein] + NADP+ <=> 3-Oxodecanoyl-[acp] + NADPH (R04534, EC 1.1.1.100). Catalysed by 3-oxoacyl-[acyl-carrier protein] reductase: fabG.
15) (3R)-3-Hydroxydecanoyl-[acyl-carrier protein] <=> trans-Dec-2-enoyl-[acp]. (3R)-3-Hydroxydecanoyl-[acyl-carrier protein] <=> trans-Dec-2-enoyl-[acp] + H2O (R04535, EC 4.2.1.59). Catalysed by 3-hydroxyacyl-[acyl-carrier-protein] dehydratase: fabZ.
16) trans-Dec-2-enoyl-[acp] <=> Decanoyl-[acp]. Decanoyl-[acp] + NAD+ <=> trans-Dec-2-enoyl-[acp] + NADH + H+ (R04961, EC 1.3.1.9). Catalysed by enoyl-[acyl-carrier protein] reductase I: fabI. Alternatively: Decanoyl-[acp] + NADP+ <=> trans-Dec-2-enoyl-[acp] + NADPH + H+ (R04962, EC 1.3.1.10). Catalysed by enoyl-[acyl-carrier protein] reductase I: fabI.
17) Decanoyl-[acp] + Malonyl-[acyl-carrier protein] => 3-Oxododecanoyl-[acp]. Decanoyl-[acp] + Malonyl-[acyl-carrier protein] <=> 3-Oxododecanoyl-[acp] + CO2 + Acyl-carrier protein (R04963, EC 2.3.1.179). Catalysed by 3-oxoacyl-[acyl-carrier-protein] synthase II: fabF.
18) 3-Oxododecanoyl-[acp] <=> (3R)-3-Hydroxydodecanoyl-[acyl-carrier protein]. (3R)-3-Hydroxydodecanoyl-[acyl-carrier protein] + NADP+ <=> 3-Oxododecanoyl-[acp] + NADPH + H+ (R04964, EC 1.1.1.100). Catalysed by 3-oxoacyl-[acyl-carrier protein] reductase: fabG.
19) (3R)-3-Hydroxydodecanoyl-[acyl-carrier protein] <=> trans-Dodec-2-enoyl-[acp]. (3R)-3-Hydroxydodecanoyl-[acyl-carrier protein] <=> trans-Dodec-2-enoyl-[acp] + H2O (R04965, EC 4.2.1.59). Catalysed by 3-hydroxyacyl-[acyl-carrier-protein] dehydratase: fabZ.
20) trans-Dodec-2-enoyl-[acp] <=> Dodecanoyl-[acyl-carrier protein]. Dodecanoyl-[acyl-carrier protein] + NAD+ <=> trans-Dodec-2-enoyl-[acp] + NADH + H+ (R04724, EC 1.3.1.9). Catalysed by enoyl-[acyl-carrier protein] reductase I: fabI. Alternatively: Dodecanoyl-[acyl-carrier protein] + NADP+ <=> trans-Dodec-2-enoyl-[acp] + NADPH + H+ (R04725, EC 1.3.1.10). Catalysed by enoyl-[acyl-carrier protein] reductase I: fabI.
21) Dodecanoyl-[acyl-carrier protein] + Malonyl-[acyl-carrier protein] => 3-Oxotetradecanoyl-[acp]. Dodecanoyl-[acyl-carrier protein] + Malonyl-[acyl-carrier protein] <=> 3-Oxotetradecanoyl-[acp] + CO2 + Acyl-carrier protein (R04726, EC 2.3.1.179). Catalysed by 3-oxoacyl-[acyl-carrier-protein] synthase II: fabF.
22) 3-Oxotetradecanoyl-[acp] <=> (3R)-3-Hydroxytetradecanoyl-[acyl-carrier protein]. (3R)-3-Hydroxytetradecanoyl-[acyl-carrier protein] + NADP+ <=> 3-Oxotetradecanoyl-[acp] + NADPH + H+ (R04566, EC 1.1.1.100). Catalysed by 3-oxoacyl-[acyl-carrier protein] reductase: fabG.
23) (3R)-3-Hydroxytetradecanoyl-[acyl-carrier protein] <=> trans-Tetradec-2-enoyl-[acp]. (3R)-3-Hydroxytetradecanoyl-[acyl-carrier protein] <=> trans-Tetradec-2-enoyl-[acp] + H2O (R04568, EC 4.2.1.59). Catalysed by 3-hydroxyacyl-[acyl-carrier-protein] dehydratase: fabZ.
24) trans-Tetradec-2-enoyl-[acp] <=> Tetradecanoyl-[acp]. Tetradecanoyl-[acp] + NAD+ <=> trans-Tetradec-2-enoyl-[acp] + NADH + H+ (R04966, EC 1.3.1.9). Catalysed by enoyl-[acyl-carrier protein] reductase I: fabI. Alternatively: Tetradecanoyl-[acp] + NADP+ <=> trans-Tetradec-2-enoyl-[acp] + NADPH + H+ (R04967, EC 1.3.1.10). Catalysed by enoyl-[acyl-carrier protein] reductase I: fabI.
25) Tetradecanoyl-[acp] + Malonyl-[acyl-carrier protein] => 3-Oxohexadecanoyl-[acp]. Tetradecanoyl-[acp] + Malonyl-[acyl-carrier protein] <=> 3-Oxohexadecanoyl-[acp] + CO2 + Acyl-carrier protein (R04968, EC 2.3.1.179). Catalysed by 3-oxoacyl-[acyl-carrier-protein] synthase II: fabF.
26) 3-Oxohexadecanoyl-[acp] <=> (3R)-3-Hydroxypalmitoyl-[acyl-carrier protein]. (3R)-3-Hydroxypalmitoyl-[acyl-carrier protein] + NADP+ <=> 3-Oxohexadecanoyl-[acp] + NADPH + H+ (R04543, EC 1.1.1.100). Catalysed by 3-oxoacyl-[acyl-carrier protein] reductase: fabG.
27) (3R)-3-Hydroxypalmitoyl-[acyl-carrier protein] <=> trans-Hexadec-2-enoyl-[acp]. (3R)-3-Hydroxypalmitoyl-[acyl-carrier protein] <=> trans-Hexadec-2-enoyl-[acp] + H2O (R04544, EC 4.2.1.59). Catalysed by 3-hydroxyacyl-[acyl-carrier-protein] dehydratase: fabZ.
28) trans-Hexadec-2-enoyl-[acp] <=> Hexadecanoyl-[acp]. Hexadecanoyl-[acp] + NAD+ <=> trans-Hexadec-2-enoyl-[acp] + NADH + H+ (R04969, EC 1.3.1.9). Catalysed by enoyl-[acyl-carrier protein] reductase I: fabI. Alternatively: Hexadecanoyl-[acp] + NADP+ <=> trans-Hexadec-2-enoyl-[acp] + NADPH + H+ (R04970, EC 1.3.1.10). Catalysed by enoyl-[acyl-carrier protein] reductase I: fabI.

[Fatty acid biosynthesis, initiation (module M00082, partly present)]
1) Acetyl-CoA <=> Malonyl-CoA. Reaction R00742. No gene is listed for this step.
2) Malonyl-CoA => Malonyl-[acyl-carrier protein]. Malonyl-CoA + Acyl-carrier protein <=> CoA + Malonyl-[acyl-carrier protein] (R01626, EC 2.3.1.39). Catalysed by [acyl-carrier-protein] S-malonyltransferase: fabD (RJP_0834).
3) From the substrate of step 1: Acetyl-CoA => Acetyl-[acyl-carrier protein]. Reaction R01624. No gene is listed for this step.
4) Acetyl-[acyl-carrier protein] + Malonyl-[acyl-carrier protein] => Acetoacetyl-[acp]. Reaction R04355 (fabF), as in step 1 of module M00083.
Alternative to steps 3-4: Acetyl-CoA + Malonyl-[acyl-carrier protein] => Acetoacetyl-[acp]. Acetyl-CoA + Malonyl-[acyl-carrier protein] <=> Acetoacetyl-[acp] + CoA + CO2 (R10707, EC 2.3.1.180). Catalysed by 3-oxoacyl-[acyl-carrier-protein] synthase III: fabH (RJP_0886).

[Further reactions]
Acyl-[acyl-carrier protein] + Malonyl-[acyl-carrier protein] => 3-Oxoacyl-[acyl-carrier protein]. Acyl-[acyl-carrier protein] + Malonyl-[acyl-carrier protein] <=> 3-Oxoacyl-[acyl-carrier protein] + CO2 + Acyl-carrier protein (R02768, EC 2.3.1.179). Catalysed by 3-oxoacyl-[acyl-carrier-protein] synthase II: fabF.
3-Oxoacyl-[acyl-carrier protein] <=> (3R)-3-Hydroxyacyl-[acyl-carrier protein]. (3R)-3-Hydroxyacyl-[acyl-carrier protein] + NADP+ <=> 3-Oxoacyl-[acyl-carrier protein] + NADPH + H+ (R02767, EC 1.1.1.100). Catalysed by 3-oxoacyl-[acyl-carrier protein] reductase: fabG.
(3R)-3-Hydroxyacyl-[acyl-carrier protein] <=> trans-2,3-Dehydroacyl-[acyl-carrier protein]. (3R)-3-Hydroxyacyl-[acyl-carrier protein] <=> trans-2,3-Dehydroacyl-[acyl-carrier protein] + H2O (R10208, EC 4.2.1.59). Catalysed by 3-hydroxyacyl-[acyl-carrier-protein] dehydratase: fabZ.
trans-2,3-Dehydroacyl-[acyl-carrier protein] <=> Acyl-[acyl-carrier protein]. Acyl-[acyl-carrier protein] + NAD+ <=> trans-2,3-Dehydroacyl-[acyl-carrier protein] + NADH + H+ (R01403, EC 1.3.1.9). Catalysed by enoyl-[acyl-carrier protein] reductase I: fabI.
trans-2,3-Dehydroacyl-[acyl-carrier protein] <=> Acyl-[acyl-carrier protein]. Acyl-[acyl-carrier protein] + NADP+ <=> trans-2,3-Dehydroacyl-[acyl-carrier protein] + NADPH + H+ (R01404, EC 1.3.1.10). Catalysed by enoyl-[acyl-carrier protein] reductase I: fabI.
Hexadecanoyl-[acp] + Malonyl-[acyl-carrier protein] => 3-Oxostearoyl-[acp]. Hexadecanoyl-[acp] + Malonyl-[acyl-carrier protein] <=> 3-Oxostearoyl-[acp] + Acyl-carrier protein + CO2 (R07762, EC 2.3.1.179). Catalysed by 3-oxoacyl-[acyl-carrier-protein] synthase II: fabF.
3-Oxostearoyl-[acp] <=> (3R)-3-Hydroxyoctadecanoyl-[acyl-carrier protein]. 3-Oxostearoyl-[acp] + NADPH + H+ <=> (3R)-3-Hydroxyoctadecanoyl-[acyl-carrier protein] + NADP+ (R07763, EC 1.1.1.100). Catalysed by 3-oxoacyl-[acyl-carrier protein] reductase: fabG.
(3R)-3-Hydroxyoctadecanoyl-[acyl-carrier protein] <=> (2E)-Octadecenoyl-[acp]. (3R)-3-Hydroxyoctadecanoyl-[acyl-carrier protein] <=> (2E)-Octadecenoyl-[acp] + H2O (R07764, EC 2.3.1.-, 4.2.1.-). Catalysed by 3-hydroxyacyl-[acyl-carrier-protein] dehydratase: fabZ.
(2E)-Octadecenoyl-[acp] <=> Octadecanoyl-[acyl-carrier protein]. (2E)-Octadecenoyl-[acp] + NADH + H+ <=> Octadecanoyl-[acyl-carrier protein] + NAD+ (R07765, EC 1.3.1.9). Catalysed by enoyl-[acyl-carrier protein] reductase I: fabI.

[Other genes on the map]
acpP (RJP_0873): acyl carrier protein [K02078]

[Modules complete in this genome]
Fatty acid biosynthesis, elongation (M00083)
